GPKOW: predicted functional interactions
Reactome functional interaction network. Organism: Homo sapiens.

GPKOW has a predicted functional interaction (classifier score) with SCNM1 (0.89).